Glycerophospholipid metabolism - Borreliella americana
KEGG pathway bame00564
Organism: Borreliella americana (Prokaryotes > Bacteria > Spirochaetota > Borreliella)
Genes are placed on KEGG's reference pathway by orthology. The organism may not use every step.
Class: Metabolism > Lipid metabolism

Reactions:
Phosphatidate => CDP-diacylglycerol. CTP + Phosphatidate <=> Diphosphate + CDP-diacylglycerol (R01799, EC 2.7.7.41). Catalysed by phosphatidate cytidylyltransferase: QIA01_00585.
sn-Glycerol 3-phosphate <=> Glycerone phosphate. sn-Glycerol 3-phosphate + NAD+ <=> Glycerone phosphate + NADH + H+ (R00842, EC 1.1.1.94). Catalysed by glycerol-3-phosphate dehydrogenase (NAD(P)+): QIA01_01795.
1-Acyl-sn-glycerol 3-phosphate => Phosphatidate. Phosphatidate + CoA <=> 1-Acyl-sn-glycerol 3-phosphate + Acyl-CoA (R02241, EC 2.3.1.51). Catalysed by 1-acyl-sn-glycerol-3-phosphate acyltransferase: QIA01_00185.
sn-Glycerol 3-phosphate <=> Glycerone phosphate. sn-Glycerol 3-phosphate + NADP+ <=> Glycerone phosphate + NADPH + H+ (R00844, EC 1.1.1.94). Catalysed by glycerol-3-phosphate dehydrogenase (NAD(P)+): QIA01_01795.
sn-Glycerol 3-phosphate => 1-Acyl-sn-glycerol 3-phosphate. sn-Glycerol 3-phosphate + Acyl-CoA <=> 1-Acyl-sn-glycerol 3-phosphate + CoA (R00851, EC 2.3.1.15). Catalysed by glycerol-3-phosphate O-acyltransferase: QIA01_01605.
CDP-diacylglycerol => Phosphatidylcholine. CDP-diacylglycerol + Choline <=> CMP + Phosphatidylcholine (R05794, EC 2.7.8.24). Catalysed by phosphatidylcholine synthase: pcsA (QIA01_01225).
